NAD Metabolism in Pseudoxanthobacter soli DSM 19599
Subsystem of EMBL GEMs Pseudoxanthobacter soli DSM 19599, a genome-scale metabolic model of Pseudoxanthobacter soli DSM 19599. It holds 5 reactions and 4 genes.
The model file names no subsystems; reactions are grouped by the subsystem or pathway that their identifiers have in BiGG, VMH, KEGG or MetaCyc, so a group may be only a fragment of its pathway.

1. Nicotinate-mononucleotide adenylyltransferase, EC 6.3.5.1
   ATP + Deamino-NAD+ + L-Glutamine + H2O => AMP + L-Glutamate + H+ + NAD+ + Diphosphate  (cytosol)
   Genes: WP_073625489.1

2. Nicotinamide ribonucleotide phosphohydrolase, EC 3.1.3.5
   H2O + NMN => Phosphate + N Ribosylnicotinamide C11H15N2O5  (cytosol)
   Genes: WP_073625539.1 or WP_073627873.1

3. Purine nucleoside phosphorylase, EC 2.4.2.1
   Phosphate + N Ribosylnicotinamide C11H15N2O5 <=> H+ + Nicotinamide + Alpha-D-Ribose 1-phosphate  (cytosol)
   Genes: WP_084564665.1

4. Nicotinate D-ribonucleotide synthase (ATP), EC 2.7.1.173
   ATP + Nicotinate D-ribonucleoside => ADP + H+ + Nicotinate D-ribonucleotide  (cytosol)
   Genes: WP_073627873.1

5. 5'-nucleotidase, EC 3.1.3.5
   H2O + Nicotinate D-ribonucleotide => Phosphate + Nicotinate D-ribonucleoside  (cytosol)
   Genes: WP_073625539.1

Genes: WP_073625489.1, WP_073627873.1, WP_073625539.1, WP_084564665.1